ABC transporters - Haloplanus rallus
KEGG pathway hra02010
Organism: Haloplanus rallus (Prokaryotes > Archaea > Methanobacteriota > Haloplanus)
The steps and any description are KEGG's general ones. This genome's genes are matched to them by orthology.
Class: Environmental Information Processing > Membrane transport

Interactions and regulation (reference wiring, genes placed by orthology)
- Orthophosphate is linked to the complex of pstB/EI982_01935 [pstB] + pstA + pstC + EI982_01950 [pstS]/EI982_09685 [pstS] (relation type not given).
- Molybdate/Tungstate is linked to the complex of EI982_02115 [wtpC]/EI982_03385 [wtpC] + EI982_02110 [wtpB]/EI982_03390 [wtpB] + EI982_02105 [wtpA]/EI982_03395 [wtpA] (relation type not given).
- Orthophosphoric monoester is linked to the complex of phnC + phnE + phnD (relation type not given).
- Alkanesulfonate is linked to the complex of EI982_12475 [ssuB] + EI982_12470 [ssuC] + EI982_12465 [ssuA] (relation type not given).
- Spermidine/Putrescine is linked to the complex of EI982_04805 [potA]/EI982_12675 [potA] + EI982_04815 [potB]/EI982_05125 [potB]/EI982_12665 [potB] + EI982_04820 [potC]/EI982_05130 [potC]/EI982_12660 [potC] + EI982_04810 [potD]/EI982_05150 [potD]/EI982_12670 [potD] (relation type not given).
- Fe3+ is linked to the complex of EI982_15670 [afuC] + EI982_15675 [afuB] + EI982_15680 [afuA] (relation type not given).
- Heme is linked to the complex of ccmA + EI982_05385 [ccmB] + EI982_05375 [ccmC] (relation type not given).
- Maltose/Maltodextrin is linked to ugpC/EI982_02880 [msmX]/EI982_03075 [msmX] (relation type not given).
- Galactose oligosaccharide/Cyclomaltodextrin/Maltodextrin is linked to ugpC/EI982_02880 [msmX]/EI982_03075 [msmX] (relation type not given).
- L-Valine/L-Leucine/L-Isoleucine is linked to the complex of EI982_01790 [livF] group (EI982_01790 [livF], EI982_05285 [livF], EI982_07005 [livF], EI982_10280 [livF], EI982_12195 [livF]) + EI982_01785 [livG] group (EI982_01785 [livG], EI982_05280 [livG], EI982_07010 [livG], EI982_10285 [livG], EI982_12190 [livG]) + EI982_01780 [livM] group (EI982_01780 [livM], EI982_05275 [livM], EI982_10290 [livM], EI982_12180 [livM]) + EI982_01775 [livH] group (EI982_01775 [livH], EI982_05270 [livH], EI982_10295 [livH], EI982_12185 [livH]) + EI982_05265 [livK]/EI982_12175 [livK] (relation type not given).
- Melibiose/Raffinose/Isomaltotriose is linked to ugpC/EI982_02880 [msmX]/EI982_03075 [msmX] (relation type not given).
- Mannitol/D-Sorbitol is linked to ugpC/EI982_02880 [msmX]/EI982_03075 [msmX] (relation type not given).
- Urea is linked to the complex of EI982_05185 [urtE] + EI982_05180 [urtD] + EI982_05175 [urtC]/EI982_07015 [urtC] + EI982_05170 [urtB]/EI982_07020 [urtB] + EI982_05165 [urtA]/EI982_07025 [urtA] (relation type not given).
- Sucrose/Maltose/alpha,alpha-Trehalose is linked to ugpC/EI982_02880 [msmX]/EI982_03075 [msmX] (relation type not given).
- Cellobiose is linked to ugpC/EI982_02880 [msmX]/EI982_03075 [msmX] (relation type not given).
- alpha-1,5-L-Arabinobiose/alpha-1,5-L-Arabinotriose/alpha-1,5-L-Arabinotetraose is linked to ugpC/EI982_02880 [msmX]/EI982_03075 [msmX] (relation type not given).
- Chitobiose is linked to ugpC/EI982_02880 [msmX]/EI982_03075 [msmX] (relation type not given).
- D-Glucose/D-Mannose is linked to ugpC/EI982_02880 [msmX]/EI982_03075 [msmX] (relation type not given).
- Zinc cation is linked to the complex of EI982_15630 [znuC] + EI982_15635 [znuB] + EI982_15625 [znuA] (relation type not given).
- Cobalt ion is linked to the complex of cbiQ/EI982_02640 [cbiQ] + EI982_02650 [cbiM]/EI982_05845 [cbiM] + EI982_02635 [cbiO]/EI982_05860 [cbiO] + EI982_05850 [cbiN] (relation type not given).
- Nickel is linked to the complex of cbiQ/EI982_02640 [cbiQ] + EI982_02650 [cbiM]/EI982_05845 [cbiM] + EI982_02635 [cbiO]/EI982_05860 [cbiO] (relation type not given).
- Biotin is linked to the complex of EI982_13240 [bioN] + EI982_13235 [bioM] + EI982_13230 [bioY] (relation type not given).
- Biotin is linked to EI982_13230 [bioY] (relation type not given).

Genes
- EI982_02105: extracellular solute-binding protein [K15495]
- EI982_03395: sulfate transporter [K15495]
- EI982_02110: ABC transporter permease subunit [K15496]
- EI982_03390: ABC transporter permease subunit [K15496]
- EI982_02115: ABC transporter ATP-binding protein [K15497; EC 7.3.2.5, 7.3.2.6]
- EI982_03385: ABC transporter ATP-binding protein [K15497; EC 7.3.2.5, 7.3.2.6]
- EI982_12465: ABC transporter substrate-binding protein [K15553]
- EI982_12470: ABC transporter permease [K15554]
- EI982_12475: ABC transporter ATP-binding protein [K15555; EC 7.6.2.14]
- EI982_15680: extracellular solute-binding protein [K02012]
- EI982_15675: iron ABC transporter permease [K02011]
- EI982_15670: ABC transporter ATP-binding protein [K02010; EC 7.2.2.7]
- EI982_04810: extracellular solute-binding protein [K11069]
- EI982_05150: extracellular solute-binding protein [K11069]
- EI982_12670: extracellular solute-binding protein [K11069]
- EI982_04820: ABC transporter permease [K11070]
- EI982_05130: ABC transporter permease [K11070]
- EI982_12660: ABC transporter permease [K11070]
- EI982_04815: ABC transporter permease [K11071]
- EI982_05125: ABC transporter permease [K11071]
- EI982_12665: ABC transporter permease [K11071]
- EI982_04805: ABC transporter ATP-binding protein [K11072; EC 7.6.2.11]
- EI982_12675: ABC transporter ATP-binding protein [K11072; EC 7.6.2.11]
- EI982_02880: ABC transporter ATP-binding protein [K10112; EC 7.5.2.-]
- EI982_03075: ABC transporter ATP-binding protein [K10112; EC 7.5.2.-]
- ugpC (EI982_08700): sn-glycerol-3-phosphate ABC transporter ATP-binding protein UgpC [K10112; EC 7.5.2.-]
- EI982_01950: PstS family phosphate ABC transporter substrate-binding protein [K02040]
- EI982_09685: phosphate ABC transporter substrate-binding protein [K02040]
- pstC (EI982_01945): phosphate ABC transporter permease subunit PstC [K02037]
- pstC (EI982_09680): phosphate ABC transporter permease subunit PstC [K02037]
- pstA (EI982_01940): phosphate ABC transporter permease PstA [K02038]
- pstA (EI982_09675): phosphate ABC transporter permease PstA [K02038]
- EI982_01935: phosphate ABC transporter ATP-binding protein [K02036; EC 7.3.2.1]
- pstB (EI982_09670): phosphate ABC transporter ATP-binding protein [K02036; EC 7.3.2.1]
- phnD (EI982_01425): phosphate/phosphite/phosphonate ABC transporter substrate-binding protein [K02044]
- phnE (EI982_01410): phosphonate ABC transporter, permease protein PhnE [K02042]
- phnE (EI982_01415): phosphonate ABC transporter, permease protein PhnE [K02042]
- phnC (EI982_01420): phosphonate ABC transporter ATP-binding protein [K02041; EC 7.3.2.2]
- EI982_05265: hypothetical protein [K01999]
- EI982_12175: amino acid ABC transporter substrate-binding protein [K01999]
- EI982_01775: branched-chain amino acid ABC transporter permease [K01997]
- EI982_05270: branched-chain amino acid ABC transporter permease [K01997]
- EI982_10295: branched-chain amino acid ABC transporter permease [K01997]
- EI982_12185: branched-chain amino acid ABC transporter permease [K01997]
- EI982_01780: branched-chain amino acid ABC transporter permease [K01998]
- EI982_05275: branched-chain amino acid ABC transporter permease [K01998]
- EI982_10290: branched-chain amino acid ABC transporter permease [K01998]
- EI982_12180: branched-chain amino acid ABC transporter permease [K01998]
- EI982_01785: ABC transporter ATP-binding protein [K01995]
- EI982_05280: ABC transporter ATP-binding protein [K01995]
- EI982_07010: ABC transporter ATP-binding protein [K01995]
- EI982_10285: ABC transporter ATP-binding protein [K01995]
- EI982_12190: ABC transporter ATP-binding protein [K01995]
- EI982_01790: ABC transporter ATP-binding protein [K01996]
- EI982_05285: ABC transporter ATP-binding protein [K01996]
- EI982_07005: ABC transporter ATP-binding protein [K01996]
- EI982_10280: ABC transporter ATP-binding protein [K01996]
- EI982_12195: ABC transporter ATP-binding protein [K01996]
- EI982_05165: hypothetical protein [K11959]
- EI982_07025: hypothetical protein [K11959]
- EI982_05170: branched-chain amino acid ABC transporter permease [K11960]
- EI982_07020: branched-chain amino acid ABC transporter permease [K11960]
- EI982_05175: urea ABC transporter permease [K11961]
- EI982_07015: branched-chain amino acid ABC transporter permease [K11961]
- EI982_05180: ABC transporter ATP-binding protein [K11962]
- EI982_05185: ABC transporter ATP-binding protein [K11963]
- EI982_15625: zinc ABC transporter substrate-binding protein [K09815]
- EI982_15635: metal ABC transporter permease [K09816]
- EI982_15630: metal ABC transporter ATP-binding protein [K09817; EC 7.2.2.20]
- EI982_05850: hypothetical protein [K02009]
- EI982_02650: cobalt ABC transporter permease [K02007]
- EI982_05845: energy-coupling factor ABC transporter permease [K02007]
- EI982_02640: cobalt ABC transporter permease [K02008]
- cbiQ (EI982_05855): cobalt ECF transporter T component CbiQ [K02008]
- EI982_02635: energy-coupling factor ABC transporter ATP-binding protein [K02006]
- EI982_05860: ABC transporter ATP-binding protein [K02006]
- EI982_13230: biotin transporter BioY [K03523]
- EI982_13240: energy-coupling factor transporter transmembrane protein EcfT [K16783]
- EI982_13235: ABC transporter ATP-binding protein [K16784; EC 7.6.2.-]
- EI982_05375: ABC transporter permease [K02195]
- EI982_05385: cytochrome C biogenesis protein [K02194]
- ccmA (EI982_05390): heme ABC exporter ATP-binding protein CcmA [K02193; EC 7.6.2.5]
- EI982_02240: hypothetical protein [K19341]
- EI982_02230: copper-binding protein [K07218]
- EI982_02235: ABC transporter ATP-binding protein [K19340]
- EI982_08360: ABC transporter ATP-binding protein [K11085; EC 7.5.2.6]
